Organism: Rhodoblastus sphagnicola. Proteins placed by automatic annotation (unreviewed entries).

Member: magnesium-protoporphyrin IX monomethyl ester (oxidative) cyclase (EC 1.14.13.81). Genes: acsF (CCR94_06330, A0A2S6NCF5)
  Mg-protoporphyrin IX 13-monomethyl ester + 3 NADPH + 3 O2 + 2 H(+) = 3,8-divinyl protochlorophyllide a + 3 NADP(+) + 5 H2O [RHEA:33235]
Member: 3,8-divinyl protochlorophyllide a 8-vinyl-reductase (NADPH) (EC 1.3.1.75). Genes: CCR94_14375 (A0A2S6N5L2)
  protochlorophyllide a + NADP(+) = 3,8-divinyl protochlorophyllide a + NADPH + H(+) [RHEA:48884]

Pathway: chlorophyll biosynthesis (porphyrin-containing compound metabolism) in Rhodoblastus sphagnicola.
